# RNA polymerase - Methanoregula boonei
KEGG pathway mbn03020
Organism: Methanoregula boonei (Prokaryotes > Archaea > Methanobacteriota > Methanoregula)
Derived from the reference map by orthology, which does not show that the pathway is active here.
Class: Genetic Information Processing > Transcription

Genes:
- Mboo_1933: DNA-directed RNA polymerase [K03044; EC 2.7.7.6]
- Mboo_1934: DNA-directed RNA polymerase [K03045; EC 2.7.7.6]
- Mboo_1932: DNA-directed RNA polymerase subunit A' [K03041; EC 2.7.7.6]
- Mboo_1931: DNA-directed RNA polymerase, subunit A'' [K03042; EC 2.7.7.6]
- Mboo_2222: DNA-directed RNA polymerase [K03047; EC 2.7.7.6]
- Mboo_0484: RNA polymerase, dimerisation [K03056; EC 2.7.7.6]
- Mboo_0245: DNA-directed RNA polymerase [K03049; EC 2.7.7.6]
- Mboo_1873: RNA polymerase Rpb4 [K03051; EC 2.7.7.6]
- Mboo_1935: RNA polymerase subunit, RPB5 [K03053; EC 2.7.7.6]
- Mboo_2217: RNA polymerase Rpb6 [K03055; EC 2.7.7.6]
- Mboo_2218: RNA polymerase N/8 Kd subunits [K03058; EC 2.7.7.6]
- Mboo_1819: RNA polymerase Rbp10 [K03059; EC 2.7.7.6]
